UMP biosynthesis via de novo pathway in Blastochloris tepida

Class: Pyrimidine metabolism. Proteins placed by automatic annotation (unreviewed entries).

Sub-pathway: (S)-dihydroorotate from bicarbonate
Step 1 of 3: carbamoyl-phosphate synthase (glutamine-hydrolyzing) (EC 6.3.5.5); glutaminase (EC 3.5.1.2). Genes: carA (BLTE_31190, A0A348G4F1)
  hydrogencarbonate + L-glutamine + 2 ATP + H2O = carbamoyl phosphate + L-glutamate + 2 ADP + phosphate + 2 H(+) [RHEA:18633]
  L-glutamine + H2O = L-glutamate + NH4(+) [RHEA:15889]
Step 1 of 3: carbamoyl-phosphate synthase (glutamine-hydrolyzing) (EC 6.3.5.5); carbamoyl-phosphate synthase (ammonia) (EC 6.3.4.16). Genes: carB (BLTE_26020, A0A348G2Y4)
  hydrogencarbonate + L-glutamine + 2 ATP + H2O = carbamoyl phosphate + L-glutamate + 2 ADP + phosphate + 2 H(+) [RHEA:18633]
  hydrogencarbonate + NH4(+) + 2 ATP = carbamoyl phosphate + 2 ADP + phosphate + 2 H(+) [RHEA:18029]
Step 2 of 3: aspartate carbamoyltransferase (EC 2.1.3.2). Genes: pyrB (BLTE_15370, A0A348FZW9)
  carbamoyl phosphate + L-aspartate = N-carbamoyl-L-aspartate + phosphate + H(+) [RHEA:20013]
Step 3 of 3: dihydroorotase (EC 3.5.2.3). Genes: pyrC_1 (BLTE_15380, A0A348FZX0), pyrC_2 (BLTE_29970, A0A348G429)
  (S)-dihydroorotate + H2O = N-carbamoyl-L-aspartate + H(+) [RHEA:24296]

Sub-pathway: orotate from (S)-dihydroorotate (quinone route)
Step 1 of 1: dihydroorotate dehydrogenase (quinone) (EC 1.3.5.2). Genes: pyrD (BLTE_35640, A0A348G5P6)
  (S)-dihydroorotate + a quinone = orotate + a quinol [RHEA:30187]

Sub-pathway: UMP from orotate
Step 1 of 2: orotate phosphoribosyltransferase (EC 2.4.2.10). Genes: pyrE (BLTE_29960, A0A348G428)
  orotidine 5'-phosphate + diphosphate = orotate + 5-phospho-alpha-D-ribose 1-diphosphate [RHEA:10380]
Step 2 of 2: orotidine-5'-phosphate decarboxylase (EC 4.1.1.23). Genes: pyrF (BLTE_29150, A0A348G3U7)
  orotidine 5'-phosphate + H(+) = UMP + CO2 [RHEA:11596]
